Organism: Herbidospora galbida. Proteins placed by automatic annotation (unreviewed entries).

Member: beta-ketoacyl-[acyl-carrier-protein] synthase III (EC 2.3.1.180). Genes: fabH (FDA94_18600, A0A4U3MFQ8)
  malonyl-[ACP] + acetyl-CoA + H(+) = 3-oxobutanoyl-[ACP] + CO2 + CoA [RHEA:12080]
Member: beta-ketoacyl-[acyl-carrier-protein] synthase I (EC 2.3.1.41); beta-ketoacyl-[acyl-carrier-protein] synthase II (EC 2.3.1.179). Genes: fabF (FDA94_18590, A0A4U3MFD0)
  a fatty acyl-[ACP] + malonyl-[ACP] + H(+) = a 3-oxoacyl-[ACP] + holo-[ACP] + CO2 [RHEA:22836]
  (9Z)-hexadecenoyl-[ACP] + malonyl-[ACP] + H(+) = 3-oxo-(11Z)-octadecenoyl-[ACP] + holo-[ACP] + CO2 [RHEA:55040]
Other members. Genes: acpP (FDA94_18595, A0A4V5UZ48)

Pathway: fatty acid biosynthesis (lipid metabolism) in Herbidospora galbida.
